Organism: Methanosarcina vacuolata Z-761. Proteins placed by automatic annotation (unreviewed entries).

Sub-pathway: NAD(+) from deamido-NAD(+) (ammonia route)
Step 1 of 1: NAD(+) synthase (EC 6.3.1.5). Genes: MSVAZ_0666 (A0A0E3Q3S2), nadE (MSVAZ_1054, A0A0E3Q4N9)
  deamido-NAD(+) + NH4(+) + ATP = AMP + diphosphate + NAD(+) + H(+) [RHEA:21188]

Sub-pathway: NAD(+) from nicotinamide D-ribonucleotide
Step 1 of 1: nicotinamide-nucleotide adenylyltransferase (EC 2.7.7.1). Genes: MSVAZ_0677 (A0A0E3LGQ8)
  beta-nicotinamide D-ribonucleotide + ATP + H(+) = diphosphate + NAD(+) [RHEA:21360]

Sub-pathway: iminoaspartate from L-aspartate (dehydrogenase route)
Step 1 of 1: aspartate dehydrogenase (EC 1.4.1.21). Genes: nadX (MSVAZ_0762, A0A0E3LGS5)
  L-aspartate + NADP(+) + H2O = oxaloacetate + NH4(+) + NADPH + H(+) [RHEA:11784]
  L-aspartate + NAD(+) + H2O = oxaloacetate + NH4(+) + NADH + H(+) [RHEA:11788]

Sub-pathway: nicotinate D-ribonucleotide from nicotinate
Step 1 of 1: nicotinate phosphoribosyltransferase (EC 6.3.4.21). Genes: pncB (MSVAZ_1387, A0A0E3LH50)
  5-phospho-alpha-D-ribose 1-diphosphate + nicotinate + ATP + H2O = nicotinate beta-D-ribonucleotide + ADP + phosphate + diphosphate [RHEA:36163]

Sub-pathway: quinolinate from iminoaspartate
Step 1 of 1: quinolinate synthase (EC 2.5.1.72). Genes: nadA (MSVAZ_0763, A0A0E3Q369), nadA (MSVAZ_1393, A0A0E3Q4W8)
  iminosuccinate + dihydroxyacetone phosphate = quinolinate + phosphate + 2 H2O + H(+) [RHEA:25888]

Sub-pathway: nicotinate D-ribonucleotide from quinolinate
Step 1 of 1: nicotinate-nucleotide diphosphorylase (carboxylating) (EC 2.4.2.19). Genes: MSVAZ_0761 (A0A0E3Q3I0), MSVAZ_3323 (A0A0E3Q9W9)
  nicotinate beta-D-ribonucleotide + CO2 + diphosphate = quinolinate + 5-phospho-alpha-D-ribose 1-diphosphate + 2 H(+) [RHEA:12733]

Pathway: NAD(+) biosynthesis (cofactor biosynthesis) in Methanosarcina vacuolata Z-761.
